Peptidoglycan biosynthesis in Longibaculum muris

Class: Cell wall biogenesis. Proteins placed by automatic annotation (unreviewed entries).

Member: D-alanine--D-alanine ligase (EC 6.3.2.4). Genes: ddl (EDD60_11079, A0A4R3Z4V4)
  2 D-alanine + ATP = D-alanyl-D-alanine + ADP + phosphate + H(+) [RHEA:11224]
Member: D-alanine--D-alanine ligase (EC 6.3.2.4); UDP-N-acetylmuramoyl-tripeptide--D-alanyl-D-alanine ligase (EC 6.3.2.10). Genes: murF (EDD60_11826, A0A4R3YR49)
  2 D-alanine + ATP = D-alanyl-D-alanine + ADP + phosphate + H(+) [RHEA:11224]
  D-alanyl-D-alanine + UDP-N-acetyl-alpha-D-muramoyl-L-alanyl-gamma-D-glutamyl-meso-2,6-diaminopimelate + ATP = UDP-N-acetyl-alpha-D-muramoyl-L-alanyl-gamma-D-glutamyl-meso-2,6-diaminopimeloyl-D-alanyl-D-alanine + ADP + phosphate + H(+) [RHEA:28374]
Member: UDP-N-acetylmuramate dehydrogenase (EC 1.3.1.98). Genes: murB (EDD60_1025, A0A4R3Z749)
  UDP-N-acetyl-alpha-D-muramate + NADP(+) = UDP-N-acetyl-3-O-(1-carboxyvinyl)-alpha-D-glucosamine + NADPH + H(+) [RHEA:12248]
Member: glutamate racemase (EC 5.1.1.3). Genes: murI (EDD60_10418, A0A4V2W5R8)
  L-glutamate = D-glutamate [RHEA:12813]
Member: UDP-N-acetylmuramoyl-L-alanine--D-glutamate ligase (EC 6.3.2.9). Genes: murD (EDD60_10212, A0A4R3Z9H9)
  UDP-N-acetyl-alpha-D-muramoyl-L-alanine + D-glutamate + ATP = UDP-N-acetyl-alpha-D-muramoyl-L-alanyl-D-glutamate + ADP + phosphate + H(+) [RHEA:16429]
Member: UDP-N-acetylglucosamine 1-carboxyvinyltransferase (EC 2.5.1.7). Genes: murA (EDD60_10842, A0A4R3Z395)
  phosphoenolpyruvate + UDP-N-acetyl-alpha-D-glucosamine = UDP-N-acetyl-3-O-(1-carboxyvinyl)-alpha-D-glucosamine + phosphate [RHEA:18681]
Member: UDP-N-acetylmuramate--L-alanine ligase (EC 6.3.2.8). Genes: EDD60_12629 (A0A4R3YIP8)
  UDP-N-acetyl-alpha-D-muramate + L-alanine + ATP = UDP-N-acetyl-alpha-D-muramoyl-L-alanine + ADP + phosphate + H(+) [RHEA:23372]
Member: UDP-N-acetylmuramoyl-L-alanyl-D-glutamate--2,6-diaminopimelate ligase (EC 6.3.2.13). Genes: murE (EDD60_103187, A0A4R3Z5J5)
  UDP-N-acetyl-alpha-D-muramoyl-L-alanyl-D-glutamate + meso-2,6-diaminopimelate + ATP = UDP-N-acetyl-alpha-D-muramoyl-L-alanyl-gamma-D-glutamyl-meso-2,6-diaminopimelate + ADP + phosphate + H(+) [RHEA:23676]
Member: phospho-N-acetylmuramoyl-pentapeptide-transferase (EC 2.7.8.13). Genes: mraY (EDD60_10213, A0A4V2W5U7)
  UDP-N-acetyl-alpha-D-muramoyl-L-alanyl-gamma-D-glutamyl-meso-2,6-diaminopimeloyl-D-alanyl-D-alanine + di-trans,octa-cis-undecaprenyl phosphate = di-trans,octa-cis-undecaprenyl diphospho-N-acetyl-alpha-D-muramoyl-L-alanyl-D-glutamyl-meso-2,6-diaminopimeloyl-D-alanyl-D-alanine + UMP [RHEA:28386]
Member: undecaprenyldiphospho-muramoylpentapeptide beta-N-acetylglucosaminyltransferase (EC 2.4.1.227). Genes: murG (EDD60_1026, A0A4R3Z7X7)
  di-trans,octa-cis-undecaprenyl diphospho-N-acetyl-alpha-D-muramoyl-L-alanyl-D-glutamyl-meso-2,6-diaminopimeloyl-D-alanyl-D-alanine + UDP-N-acetyl-alpha-D-glucosamine = di-trans,octa-cis-undecaprenyl diphospho-[N-acetyl-alpha-D-glucosaminyl-(1->4)]-N-acetyl-alpha-D-muramoyl-L-alanyl-D-glutamyl-meso-2,6-diaminopimeloyl-D-alanyl-D-alanine + UDP + H(+) [RHEA:31227]
Other members. Genes: murE (EDD60_11084, A0A4R3Z645), EDD60_102123 (A0A4R3Z7P1), EDD60_11029 (A0A4V2W5E7), EDD60_102257 (A0A4V6P4B7)
